DNA replication in Flavobacterium limnosediminis JC2902

Class: Genetic information processing. Proteins placed by automatic annotation (unreviewed entries).

Member: ribonucleoside-diphosphate reductase (EC 1.17.4.1). Genes: FLJC2902T_10120 (V6SR86)
  a 2'-deoxyribonucleoside 5'-diphosphate + [thioredoxin]-disulfide + H2O = a ribonucleoside 5'-diphosphate + [thioredoxin]-dithiol [RHEA:23252]
Other members. Genes: FLJC2902T_10130 (V6SX21)
